Protein homeostasis > ubiquitin-proteasome system > N-degron pathways > Arg/N-degron pathway > Arg/N-recognin activities > type-I-residues E3 ubiquitin ligase (PRT6)
Elaeis guineensis, MapMan bin assignment (PLAZA 5.0)

Identifier: 19.2.1.2.2.1
Parent bin: Protein homeostasis > ubiquitin-proteasome system > N-degron pathways > Arg/N-degron pathway > Arg/N-recognin activities

Genes assigned to this bin (2):
- p5.00_sc00069_p0067
- p5.00_sc00099_p0044
